Spermidine biosynthesis in Gracilibacillus orientalis

Class: Amine and polyamine biosynthesis. Proteins placed by automatic annotation (unreviewed entries).

Sub-pathway: spermidine from putrescine
Step 1 of 1: spermidine synthase (EC 2.5.1.16). Genes: speE (SAMN04487943_107196, A0A1I4MYJ3), speE (SAMN04487943_10969, A0A1I4NQP7)
  S-adenosyl 3-(methylsulfanyl)propylamine + putrescine = S-methyl-5'-thioadenosine + spermidine + H(+) [RHEA:12721]
